Capsule polysaccharide biosynthesis in Phytopseudomonas argentinensis

Class: Capsule biogenesis. Proteins placed by automatic annotation (unreviewed entries).

Member: protein-tyrosine-phosphatase (EC 3.1.3.48). Genes: SAMN05216602_2510 (A0A1I3KHL4)
  O-phospho-L-tyrosyl-[protein] + H2O = L-tyrosyl-[protein] + phosphate [RHEA:10684]
